Pathway: Chloroalkane and chloroalkene degradation - Abyssicoccus albus
KEGG pathway sbac00625
Organism: Abyssicoccus albus (Prokaryotes > Bacteria > Bacilli > Abyssicoccus)
Derived from the reference map by orthology, which does not show that the pathway is active here.
Class: Metabolism > Xenobiotics biodegradation and metabolism

[Reactions]
Chloroacetaldehyde => Chloroacetic acid. Chloroacetaldehyde + NAD+ + H2O <=> Chloroacetic acid + NADH + H+ (R05286, EC 1.2.1.3). Catalysed by aldehyde dehydrogenase (NAD+): BVH56_00400, BVH56_01200, BVH56_03055.
Chloroacetic acid => Glycolate. Chloroacetic acid + H2O <=> Glycolate + Hydrochloric acid (R05287, EC 3.8.1.2). Catalysed by 2-haloacid dehalogenase: BVH56_01045.
trans-3-Chloroallyl aldehyde => trans-3-Chloroacrylic acid. trans-3-Chloroallyl aldehyde + H2O <=> trans-3-Chloroacrylic acid + 2 H+ (R05237, EC 1.2.1.3). Catalysed by aldehyde dehydrogenase (NAD+): BVH56_00400, BVH56_01200, BVH56_03055.
cis-3-Chloroallyl aldehyde => cis-3-Chloroacrylic acid. cis-3-Chloroallyl aldehyde + H2O <=> cis-3-Chloroacrylic acid + 2 H+ (R05238, EC 1.2.1.3). Catalysed by aldehyde dehydrogenase (NAD+): BVH56_00400, BVH56_01200, BVH56_03055.
